A KEGG organism pathway
Organism: Candidatus Nitrosopelagicus brevis (Prokaryotes > Archaea > Nitrososphaerota > Nitrosopelagicus)
The steps and any description are KEGG's general ones. This genome's genes are matched to them by orthology.

[Genes]
secY (T478_1113): preprotein translocase, SecY subunit [K03076]
T478_0394: signal peptide-binding domain protein [K03106; EC 3.6.5.4]
ftsY (T478_1119): signal recognition particle-docking protein FtsY [K03110]
T478_0385: SRP19 protein [K03105]
T478_0673: MttA family protein [K03116]
T478_1065: MttA family protein [K03116]
tatC (T478_0675): twin arginine-targeting protein translocase TatC [K03118]
T478_1247: signal peptidase I [K13280; EC 3.4.21.89]

Name of this pathway: Protein export - Candidatus Nitrosopelagicus brevis
KEGG pathway nbv03060
Class: Genetic Information Processing > Folding, sorting and degradation
